# Hedgehog signaling pathway - fly - Ctenocephalides felis (cat flea)
KEGG pathway cfel04341
Organism: Ctenocephalides felis (cat flea) (Eukaryotes > Animals > Insects > other Insecta)
Projected from a reference pathway through KEGG orthologs, so not all of it need apply to this organism.
Class: Environmental Information Processing > Signal transduction

## Interactions and regulation (reference wiring, genes placed by orthology)
- 113378825 [FU] inhibits Su(fu).
- Gprk2 activates 113367200 [SMO]/113367201 [SMO] by phosphorylation.
- 113363198 [PKA] group (113363198 [PKA], 113373438 [PKA], 113374373 [PKA], 113375309 [PKA], 113375748 [PKA], 113388549 [PKA]) activates 113367200 [SMO]/113367201 [SMO] by phosphorylation.
- gish group (gish, 113386859 [CSNK1A], 113386872 [CSNK1A], 113376644 [CSNK1E]) activates 113367200 [SMO]/113367201 [SMO] by phosphorylation.

## Genes
- 113367200: protein smoothened-like [K06226]
- 113367201: protein smoothened-like [K06226]
- 113378825: serine/threonine-protein kinase fused-like [K06228; EC 2.7.11.1]
- 113363198: LOW QUALITY PROTEIN: cAMP-dependent protein kinase catalytic subunit-like [K04345; EC 2.7.11.11]
- 113373438: cAMP-dependent protein kinase catalytic subunit alpha-like [K04345; EC 2.7.11.11]
- 113374373: cAMP-dependent protein kinase catalytic subunit alpha-like [K04345; EC 2.7.11.11]
- 113375309: cAMP-dependent protein kinase catalytic subunit beta-like [K04345; EC 2.7.11.11]
- 113375748: cAMP-dependent protein kinase catalytic subunit [K04345; EC 2.7.11.11]
- 113388549: cAMP-dependent protein kinase catalytic subunit beta-like [K04345; EC 2.7.11.11]
- 113386859: casein kinase I-like isoform X1 [K08957; EC 2.7.11.1]
- 113386872: casein kinase I-like isoform X1 [K08957; EC 2.7.11.1]
- gish (113373752): casein kinase I isoform X1 [K08958; EC 2.7.11.1]
- 113376644: casein kinase I-like [K08960; EC 2.7.11.1]
- 113383528: glycogen synthase kinase-3 beta-like [K03083; EC 2.7.11.26]
- 113383529: LOW QUALITY PROTEIN: protein kinase shaggy-like [K03083; EC 2.7.11.26]
- Su(fu) (113377063): suppressor of fused homolog [K06229]
- 113387578: beta-TrCP-like isoform X1 [K03362]
- 113388621: beta-TrCP-like isoform X1 [K03362]
- 113388632: beta-TrCP-like isoform X1 [K03362]
- 113366624: LOW QUALITY PROTEIN: cullin-1-like [K03347]
- 113372526: S-phase kinase-associated protein 1 [K03094]
- 113372636: S-phase kinase-associated protein 1 [K03094]
- 113372136: RING-box protein 1A [K03868; EC 2.3.2.32]
- 113373331: LOW QUALITY PROTEIN: RING-box protein 1A-like [K03868; EC 2.3.2.32]
- rdx (113377118): speckle-type POZ protein isoform X1 [K10523]
- 113376162: homeobox protein engrailed-1-B-like [K09319]
- 113366137: protein dispatched-like [K24680]
- Smurf (113374077): E3 ubiquitin-protein ligase SMURF1 [K04678; EC 2.3.2.26]
- Gprk2 (113369919): G protein-coupled receptor kinase 2 [K08291; EC 2.7.11.16]
- Cul3 (113372117): cullin-3-A [K03869]
